# Protein homeostasis > ubiquitin-proteasome system > ubiquitin-fold protein conjugation > MUB conjugation > ubiquitin-fold protein (MUB)

Organism: Sequoiadendron giganteum
Source: MapMan bin assignment (PLAZA 5.0)

Genes assigned to this bin (3):
- SEGI_27790
- SEGI_29610
- SEGI_00358

Identifier: 19.2.2.5.1
Parent bin: Protein homeostasis > ubiquitin-proteasome system > ubiquitin-fold protein conjugation > MUB conjugation
